Pathway: beta-Alanine metabolism - Nonlabens dokdonensis
KEGG pathway ndo00410
Organism: Nonlabens dokdonensis (Prokaryotes > Bacteria > Bacteroidota > Nonlabens)
The steps and any description are KEGG's general ones. This genome's genes are matched to them by orthology.
Class: Metabolism > Metabolism of other amino acids

## Reactions
- Propanoyl-CoA <=> Propenoyl-CoA. Propanoyl-CoA + Oxygen <=> Propenoyl-CoA + Hydrogen peroxide (R12356, EC 1.3.3.6). Catalysed by acyl-CoA oxidase: DDD_0071.
- beta-Alanine => Pantothenate. ATP + (R)-Pantoate + beta-Alanine <=> AMP + Diphosphate + Pantothenate (R02473, EC 6.3.2.1). Catalysed by pantoate--beta-alanine ligase: panC (DDD_1215).
- L-Aspartate => beta-Alanine. L-Aspartate <=> beta-Alanine + CO2 (R00489, EC 4.1.1.11). Catalysed by aspartate 1-decarboxylase: panD (DDD_1216).
- 3-Aminopropanal => beta-Alanine. 3-Aminopropanal + NAD+ + H2O <=> beta-Alanine + NADH + H+ (R00904, EC 1.2.1.3). Catalysed by aldehyde dehydrogenase (NAD+): DDD_2916.
- 4-Aminobutyraldehyde => 4-Aminobutanoate. 4-Aminobutyraldehyde + NAD+ + H2O <=> 4-Aminobutanoate + NADH + H+ (R02549, EC 1.2.1.3). Catalysed by aldehyde dehydrogenase (NAD+): DDD_2916.
